1-deoxy-D-xylulose 5-phosphate biosynthesis in Larkinella rosea

Class: Metabolic intermediate biosynthesis. Proteins placed by automatic annotation (unreviewed entries).

Sub-pathway: 1-deoxy-D-xylulose 5-phosphate from D-glyceraldehyde 3-phosphate and pyruvate
Step 1 of 1: 1-deoxy-D-xylulose-5-phosphate synthase (EC 2.2.1.7). Genes: dxs (EHT25_09300, A0A3P1BT58)
  D-glyceraldehyde 3-phosphate + pyruvate + H(+) = 1-deoxy-D-xylulose 5-phosphate + CO2 [RHEA:12605]
